Sulfur metabolism in Streptomyces atratus OK008
Subsystem of EMBL GEMs Streptomyces atratus OK008, a genome-scale metabolic model of Streptomyces atratus OK008. It holds 3 reactions and 2 genes.
The model file names no subsystems; reactions are grouped by the subsystem or pathway that their identifiers have in BiGG, VMH, KEGG or MetaCyc, so a group may be only a fragment of its pathway.

- H2O + Bimane conjugated mycothiol (mtb) => 1D-myo-inositol 2-deoxy-D-glucopyranoside + Acetyl-cystine-bimane in the cytosol. MSHAMID, encoded by WP_037688521.1.
- Acetyl-CoA + Cys-1D-myo-inositol 2-deoxy-D-glucopyranoside => CoA + Mycothiol (reduced) in the cytosol. Mycothiol synthase, encoded by WP_037695971.1.
- 2 Reduced glutathione + Thiosulfate <=> Oxidized glutathione + Hydrogen sulfide + Sulfite in the cytosol. Thiosulfate Reductase (EC 2.8.1.3), no gene assigned.

Genes: WP_037688521.1, WP_037695971.1